Protein modification > targeting peptide maturation > mitochondrion > MPP mitochondrial signal peptidase heterodimer > subunit alpha
Arabidopsis thaliana, MapMan bin assignment (MapMan store resource 532)

Identifier: 18.11.2.2.1
Parent bin: Protein modification > targeting peptide maturation > mitochondrion > MPP mitochondrial signal peptidase heterodimer

Genes assigned to this bin (2):
- AT1G51980 (Insulinase (Peptidase family M16) protein)
- MPPalpha (mitochondrial processing peptidase alpha subunit)
